Target: Acmsd
Organism: Mus musculus (translated from human by orthology)
Identifier: Q8R519
Protein name: 2-amino-3-carboxymuconate-6-semialdehyde decarboxylase

Regulation collected from pathway and interaction resources:
1. Ppara (Peroxisome proliferator-activated receptor alpha) represses transcription of Acmsd [ExTRI, GEREDB, NTNU.Curated; PMID 12944176, 16807375, 18320257]
2. Ar (Androgen receptor) regulates transcription of Acmsd [HTRIdb; PMID 20610535]
3. Foxp3 (Forkhead box protein P3) regulates transcription of Acmsd [HTRIdb; PMID 20554955]